Organism: Aquilegia oxysepala
Source: MapMan bin assignment (PLAZA 5.0)

Genes assigned to this bin (1):
- Aqoxy1G00017

MapMan bin: RNA processing > RNA 3'-end processing > mRNA polyadenylation > Cleavage Stimulatory Factor (CstF) complex > component CstF77/Rna14
Identifier: 16.3.1.3.1
Parent bin: RNA processing > RNA 3'-end processing > mRNA polyadenylation > Cleavage Stimulatory Factor (CstF) complex
